Organism: Fragaria vesca
Source: MapMan bin assignment (PLAZA 5.0)

Phosphoribosyldiphosphate 5-amidotransferase (2):
FvH4_1g25950, FvH4_7g05510

Adenylosuccinate synthase (3):
FvH4_7g07940, FvH4_2g02690, FvH4_7g07930

Glycinamide transformylase (1):
FvH4_5g23990

Formylglycinamidine synthase (1):
FvH4_5g19530

Aminoimidazole synthase (1):
FvH4_1g23040

Aminoimidazole carboxylase (1):
FvH4_5g12790

N-succinyl 5-aminoimidazole-4-carboxamide synthase (1):
FvH4_5g36000

Adenylosuccinate lyase (3):
FvH4_5g04980 FvH4_5g11350 FvH4_7g08523

Bifunctional 5-aminoimidazole-4-carboxamide transformylase and IMP cyclohydrolase (2):
FvH4_1g24580, FvH4_7g04800

MapMan bin: Nucleotide metabolism > purines > ribonucleotide (RN) anabolism
Identifier: 6.1.1
Parent bin: Nucleotide metabolism > purines
Child terms with annotated genes: Nucleotide metabolism > purines > ribonucleotide (RN) anabolism > phosphoribosyldiphosphate 5-amidotransferase (2); Nucleotide metabolism > purines > ribonucleotide (RN) anabolism > adenylosuccinate synthase (3); Nucleotide metabolism > purines > ribonucleotide (RN) anabolism > glycinamide RN transformylase (1); Nucleotide metabolism > purines > ribonucleotide (RN) anabolism > formylglycinamidine RN synthase (1); Nucleotide metabolism > purines > ribonucleotide (RN) anabolism > aminoimidazole RN synthase (1); Nucleotide metabolism > purines > ribonucleotide (RN) anabolism > aminoimidazole RN carboxylase (1); Nucleotide metabolism > purines > ribonucleotide (RN) anabolism > N-succinyl 5-aminoimidazole-4-carboxamide RN synthase (1); Nucleotide metabolism > purines > ribonucleotide (RN) anabolism > adenylosuccinate lyase (3); Nucleotide metabolism > purines > ribonucleotide (RN) anabolism > bifunctional 5-aminoimidazole-4-carboxamide RN transformylase and IMP cyclohydrolase (2)
